Target: Mybphl
Organism: Rattus norvegicus (translated from human by orthology)
Identifier: Q5PQM4
Protein name: Myosin-binding protein H-like

Regulation collected from pathway and interaction resources:
1. A0A0G2JSI8 regulates transcription of Mybphl [HTRIdb; PMID 20610535]
2. Binding partners, no direction known: Gfap [HuRI, IntAct; PMID 32296183, 32814053]